adenine and adenosine salvage I

Organism: Escherichia coli Nissle 1917
Source: ECOL316435-WGSCyc 22.0 (computationally predicted pathway/genome database)

Reaction steps:
1. adenosine + phosphate <=> adenine + α-D-ribose-1-phosphate (EC 2.4.2.1; ADENPHOSPHOR-RXN)
   enzyme: Xanthosine phosphorylase, encoded by GNBM-394
   enzyme: Purine nucleoside phosphorylase, encoded by GNBM-3171
2. adenine + 5-phospho-α-D-ribose 1-diphosphate => AMP + diphosphate (EC 2.4.2.7; ADENPRIBOSYLTRAN-RXN)
   enzyme: Adenine phosphoribosyltransferase, encoded by GNBM-1589

Genes (3): GNBM-394, GNBM-3171, GNBM-1589

Identifier: P121-PWY
Synonyms: purine salvage; salvage pathway of adenosine nucleosides; adenosine nucleosides salvage I
Pathway class: Adenine and Adenosine Salvage
Linked pathways: adenosine -> adenosine nucleotides degradation II; AMP -> superpathway of adenosine nucleotides de novo biosynthesis II
Evidence: computational
